KDO(2)-lipid A biosynthesis in Methylobacterium haplocladii

Class: Glycolipid biosynthesis. Proteins placed by automatic annotation (unreviewed entries).

Other members. Genes: acpP (MHA02_06120, A0A512IKK5)
